A KEGG organism pathway
Organism: Neomonachus schauinslandi (Hawaiian monk seal) (Eukaryotes > Animals > Mammals > Carnivora)
Derived from the reference map by orthology, which does not show that the pathway is active here.

[Reaction sequence 1]
(1) Propanoyl-CoA => (S)-Methylmalonyl-CoA. ATP + Propanoyl-CoA + HCO3- <=> ADP + Orthophosphate + (S)-Methylmalonyl-CoA (R01859, EC 6.4.1.3). Catalysed by propionyl-CoA carboxylase alpha subunit: PCCA (110585904); propionyl-CoA carboxylase beta subunit: PCCB (110570834).
(2) (S)-Methylmalonyl-CoA => (R)-Methylmalonyl-CoA. (R)-Methylmalonyl-CoA <=> (S)-Methylmalonyl-CoA (R02765, EC 5.1.99.1). Catalysed by methylmalonyl-CoA/ethylmalonyl-CoA epimerase: MCEE (110572246).
(3) (R)-Methylmalonyl-CoA <=> Succinyl-CoA (R00833, EC 5.4.99.2). Catalysed by methylmalonyl-CoA mutase: MMUT (110581949).

[Reaction sequence 2 (genes listed for only part of it)]
(1) D-Ribulose 1,5-bisphosphate => 2-Phosphoglycolate + 3-Phospho-D-glycerate. Reaction R03140. No gene is listed for this step.
(2) 2-Phosphoglycolate => Glycolate. 2-Phosphoglycolate + H2O <=> Glycolate + Orthophosphate (R01334, EC 3.1.3.18). Catalysed by phosphoglycolate phosphatase: PGP (110587853).
(3) Glycolate + Oxygen <=> Glyoxylate + Hydrogen peroxide (R00475, EC 1.1.3.15). Catalysed by (S)-2-hydroxy-acid oxidase: HAO1 (110579313), HAO2 (110580538).
(4) Hydrogen peroxide => Oxygen. 2 Hydrogen peroxide <=> Oxygen + 2 H2O (R00009, EC 1.11.1.6). Catalysed by catalase: CAT (110576267).
(5) From the product of step 3: Glyoxylate + L-Glutamate => 2-Oxoglutarate + Glycine. Glycine + 2-Oxoglutarate <=> Glyoxylate + L-Glutamate (R00372, EC 2.6.1.44). Catalysed by alanine-glyoxylate transaminase / (R)-3-amino-2-methylpropionate-pyruvate transaminase: AGXT2 (110585991); alanine-glyoxylate transaminase / serine-glyoxylate transaminase / serine-pyruvate transaminase: AGXT (110570916).
- Alternative to step 5: Glyoxylate => Glycine. L-Alanine + Glyoxylate <=> Pyruvate + Glycine (R00369, EC 2.6.1.44). Catalysed by alanine-glyoxylate transaminase / (R)-3-amino-2-methylpropionate-pyruvate transaminase: AGXT2; alanine-glyoxylate transaminase / serine-glyoxylate transaminase / serine-pyruvate transaminase: AGXT.
(6) Glycine => L-Serine. 5,10-Methylenetetrahydrofolate + Glycine + H2O <=> Tetrahydrofolate + L-Serine (R00945, EC 2.1.2.1). Catalysed by glycine hydroxymethyltransferase: SHMT2 (110577841), SHMT1 (110584447).
(7) L-Serine + Glyoxylate <=> Hydroxypyruvate + Glycine (R00588, EC 2.6.1.45). Catalysed by alanine-glyoxylate transaminase / serine-glyoxylate transaminase / serine-pyruvate transaminase: AGXT.
(8) Hydroxypyruvate => D-Glycerate. D-Glycerate + NAD+ <=> Hydroxypyruvate + NADH + H+ (R01388, EC 1.1.1.81). Catalysed by glyoxylate/hydroxypyruvate reductase: GRHPR (110581879). Alternatively: D-Glycerate + NADP+ <=> Hydroxypyruvate + NADPH + H+ (R01392, EC 1.1.1.79, 1.1.1.81). Catalysed by glyoxylate/hydroxypyruvate reductase: GRHPR.
(9) D-Glycerate => 3-Phospho-D-glycerate. Reaction R01514. No gene is listed for this step.
(10) From the product of step 7: Glycine => Ammonia. Glycine + Tetrahydrofolate + NAD+ <=> 5,10-Methylenetetrahydrofolate + Ammonia + CO2 + NADH + H+ (R01221, EC 1.4.1.27). Catalysed by glycine cleavage system P protein (glycine dehydrogenase): GLDC (110573787); dihydrolipoyl dehydrogenase: DLD (110574264); glycine cleavage system T protein (aminomethyltransferase): AMT (110577551); glycine cleavage system H protein: 110572638, 110573140, 110576773, 110582612, GCSH (110591771).

[Reaction sequence 3 (genes listed for only part of it)]
(1) Acetyl-CoA + Oxaloacetate <=> Citrate. Citrate + CoA <=> Acetyl-CoA + H2O + Oxaloacetate (R00351, EC 2.3.3.1). Catalysed by citrate synthase: CS (110577762).
(2) Citrate <=> cis-Aconitate. Citrate <=> cis-Aconitate + H2O (R01325, EC 4.2.1.3). Catalysed by aconitate hydratase: ACO2 (110577951), ACO1 (110581426).
(3) cis-Aconitate <=> Isocitrate. Isocitrate <=> cis-Aconitate + H2O (R01900, EC 4.2.1.3). Catalysed by aconitate hydratase: ACO2, ACO1.
(4) Isocitrate => Glyoxylate. Reaction R00479. No gene is listed for this step.
(5) Acetyl-CoA + Glyoxylate => (S)-Malate. Reaction R00472 or R00473 then R10612. No gene is listed for this step.
(6) (S)-Malate <=> Oxaloacetate. (S)-Malate + NAD+ <=> Oxaloacetate + NADH + H+ (R00342, EC 1.1.1.37). Catalysed by malate dehydrogenase: MDH1 (110588867); malate dehydrogenase: 110582490, MDH2 (110589923).

[Further reactions]
- Acetyl-CoA => Acetoacetyl-CoA. 2 Acetyl-CoA <=> CoA + Acetoacetyl-CoA (R00238, EC 2.3.1.9). Catalysed by acetyl-CoA C-acetyltransferase: ACAT2 (110583030), ACAT1 (110586260).
- (2S)-Ethylmalonyl-CoA <=> (2R)-Ethylmalonyl-CoA (R09979, EC 5.1.99.1). Catalysed by methylmalonyl-CoA/ethylmalonyl-CoA epimerase: MCEE.
- Glycolate <=> Glyoxylate. Glycolate + NADP+ <=> Glyoxylate + NADPH + H+ (R00465, EC 1.1.1.79). Catalysed by glyoxylate/hydroxypyruvate reductase: GRHPR.
- L-Glutamate => L-Glutamine. ATP + L-Glutamate + Ammonia <=> ADP + Orthophosphate + L-Glutamine (R00253, EC 6.3.1.2). Catalysed by glutamine synthetase: GLUL (110574111).
- Hydroxypyruvate <=> 2-Hydroxy-3-oxopropanoate (R01394, EC 5.3.1.22). Catalysed by hydroxypyruvate isomerase: HYI (110574973).
- D-Glycerate => 2-Phospho-D-glycerate. D-Glycerate + ATP <=> 2-Phospho-D-glycerate + ADP (R08572, EC 2.7.1.165). Catalysed by glycerate 2-kinase: GLYCTK (110584891).
- Acetate => Acetyl-CoA. ATP + Acetate + CoA <=> AMP + Diphosphate + Acetyl-CoA (R00235, EC 6.2.1.1). Catalysed by acetyl-CoA synthetase: ACSS2 (110579393), ACSS1 (110590060).
- 4-Hydroxy-2-oxoglutarate <=> Pyruvate + Glyoxylate (R00470, EC 4.1.3.16). Catalysed by 4-hydroxy-2-oxoglutarate aldolase: HOGA1 (110589086).
- N-Formylderivatives => Formate. L-Formylkynurenine + H2O <=> Formate + L-Kynurenine (R01959, EC 3.5.1.9). Catalysed by arylformamidase: AFMID (110572502).

The pathway described above: Glyoxylate and dicarboxylate metabolism - Neomonachus schauinslandi (Hawaiian monk seal)
KEGG pathway nsu00630
Class: Metabolism > Carbohydrate metabolism

[Modules complete in this genome]
- Propanoyl-CoA metabolism, propanoyl-CoA => succinyl-CoA (M00741)
- Glycine cleavage system (M00621)
